PlantSEED subsystem: Galactose degradation

Organism: Spirodela polyrhiza. PlantSEED functional roles with their genes and reactions; genes were assigned by protein similarity to curated Arabidopsis enzymes.

UDP-glucose dehydrogenase (EC 1.1.1.22)
  genes: Spipo3G0012400, Spipo2G0088200
  H2O + 2 NAD + UDP-glucose <=> 2 NADH + 3 H+ + UDPglucuronate
UDP-glucose 4-epimerase (EC 5.1.3.2)
  genes: Spipo0G0072300, Spipo18G0016400
  UDP-glucose <=> UDP-galactose
Hexokinase (EC 2.7.1.1)
  genes: Spipo6G0009800, Spipo2G0121500
  ATP + beta-D-Glucose <=> ADP + H+ + beta-D-Glucose 6-phosphate
  ATP + MANNOSE <=> ADP + H+ + D-mannose-6-phosphate
  ATP + alpha-D-Galactose <=> ADP + H+ + D-Galactose 1-phosphate
  ATP + alpha-D-Glucose <=> ADP + H+ + alpha-D-Glucose 6-phosphate
  ATP + beta-D-Fructose <=> ADP + H+ + beta-D-Fructose 6-phosphate
Aldose 1-epimerase (EC 5.1.3.3)
  genes: Spipo15G0002900, Spipo15G0003000
  beta D-Galactose <=> alpha-D-Galactose
Galactokinase (EC 2.7.1.6)
  genes: Spipo6G0027800
  ATP + alpha-D-Galactose <=> ADP + H+ + D-Galactose 1-phosphate
UTP--glucose-1-phosphate uridylyltransferase (EC 2.7.7.9)
  genes: Spipo17G0034300, Spipo16G0026600
  UTP + H+ + Glucose-1-phosphate <=> PPi + UDP-glucose
Sucrose synthase (EC 2.4.1.13)
  genes: Spipo2G0031600, Spipo20G0008000, Spipo1G0051200, Spipo3G0031400
  UDP-glucose + beta-D-Fructose <=> UDP + H+ + Sucrose

Class: Carbohydrates

MetaCyc pathways covered: D-galactose detoxification; D-galactose degradation I (Leloir pathway)